Naphthalene degradation in Methylobacterium sp. 4-46
Subsystem of KBase model GCF_000019365.1, a genome-scale metabolic model of Methylobacterium sp. 4-46. It holds 5 reactions and 7 genes.
The model file names no subsystems; reactions are grouped by the subsystem or pathway that their identifiers have in BiGG, VMH, KEGG or MetaCyc, so a group may be only a fragment of its pathway.

- Fumarate + 2-Methylnaphthalene -> Naphthyl-2-methyl-succinic acid in the cytosol. rxn04712 (EC 4.1.99.-), encoded by M446_RS27635 and M446_RS02135. KEGG R06903.
- Succinyl-CoA + Naphthyl-2-methyl-succinic acid <-> Succinate + Naphthyl-2-methyl-succinyl-CoA in the cytosol. rxn04713 (EC 2.8.3.-), encoded by M446_RS03800 and M446_RS22745 and M446_RS06330. KEGG R06904.
- NADH + O2 + 2 H+ + 3-Methylsalicylate -> H2O + NAD + CO2 + 3-Methylcatechol in the cytosol. salicylate,NADH:oxygen oxidoreductase (1-hydroxylating,decarboxylating) (EC 1.14.13.1), encoded by M446_RS32730 and M446_RS30965. KEGG R06915.
- NADH + O2 + 2 H+ + m-Cresotic acid -> H2O + NAD + CO2 + 4-Methylcatechol in the cytosol. salicylate,NADH:oxygen oxidoreductase (1-hydroxylating,decarboxylating) (EC 1.14.13.1), encoded by M446_RS30965 and M446_RS32730. KEGG R06939.
- NADH + O2 + 2 H+ + 4-Hydroxymethylsalicylate -> H2O + NAD + CO2 + 4-Hydroxymethylcatechol in the cytosol. salicylate,NADH:oxygen oxidoreductase (1-hydroxylating,decarboxylating) (EC 1.14.13.1), encoded by M446_RS30965 and M446_RS32730. KEGG R06936.

Genes: M446_RS03800, M446_RS22745, M446_RS06330, M446_RS27635, M446_RS02135, M446_RS32730, M446_RS30965